D-alanine biosynthesis in Devosia elaeis

Class: Amino-acid biosynthesis. Proteins placed by automatic annotation (unreviewed entries).

Sub-pathway: D-alanine from L-alanine
Step 1 of 1: alanine racemase (EC 5.1.1.1). Genes: A3840_00660 (A0A178I4P3)
  L-alanine = D-alanine [RHEA:20249]
